One subsystem of Path2Models BMID000000140616, a genome-scale metabolic model of Sulfobacillus acidophilus (strain ATCC 700253 / DSM 10332 / NAL): 25 reactions and 19 genes.
The model assigns no subsystems; reactions are grouped by the KEGG pathway of their KEGG reaction, so a group may be only a fragment of its pathway. Arrows are two-way because the pipeline did not curate directions.

1. alpha-D-Glucose 1-phosphate 1,6-phosphomutase, EC 5.4.2.10, 5.4.2.2, 5.4.2.5, 5.4.2.6, 5.4.2.8
   alpha-D-glucose 6-phosphate(2-) ⇌ alpha-D-glucose 1-phosphate(2-)  (intracellular)
   Genes: Sulac_2873 or MetaCyc_GHYT_2927_MONOMER
   KEGG R00959

2. UTP:alpha-D-glucose-1-phosphate uridylyltransferase, EC 2.7.7.9
   H(+) + diphosphate(3-) + UDP-D-glucose(2-) ⇌ H(+) + UTP (3-) + alpha-D-glucose 1-phosphate(2-)  (intracellular)
   Genes: Sulac_0194 or MetaCyc_GHYT_207_MONOMER
   KEGG R00289

3. UDP-glucose:alpha-D-galactose-1-phosphate uridylyltransferase, EC 2.7.7.12
   alpha-D-galactose 1-phosphate(2-) + UDP-D-glucose(2-) ⇌ alpha-D-glucose 1-phosphate(2-) + UDP-alpha-D-galactose  (intracellular)
   Genes: Sulac_2121 or MetaCyc_GHYT_2170_MONOMER
   KEGG R00955

4. UDP-glucose 4-epimerase, EC 5.1.3.2
   UDP-D-glucose(2-) ⇌ UDP-alpha-D-galactose  (intracellular)
   Genes: Sulac_2119 or Sulac_3317 or MetaCyc_GHYT_2168_MONOMER or MetaCyc_GHYT_3375_MONOMER
   KEGG R00291

5. UTP:alpha-D-galactose-1-phosphate uridylyltransferase, EC 2.7.7.10
   H(+) + diphosphate(3-) + UDP-alpha-D-galactose ⇌ H(+) + UTP (3-) + alpha-D-galactose 1-phosphate(2-)  (intracellular)
   Genes: Sulac_2121 or MetaCyc_GHYT_207_MONOMER or MetaCyc_GHYT_2170_MONOMER
   KEGG R00502

6. ATP:D-galactose 1-phosphotransferase, EC 2.7.1.6
   H(+) + alpha-D-galactose 1-phosphate(2-) + ADP ⇌ ATP + D-galactopyranose  (intracellular)
   Genes: Sulac_2120
   KEGG R01092

7. R03634, EC 3.2.1.22
   raffinose + D-galactopyranose ⇌ stachyose + H2O  (intracellular)
   Genes: Sulac_2211
   KEGG R03634, R06152

8. R05549, EC 3.2.1.22
   melibiose + D-galactopyranose ⇌ manninotriose + H2O  (intracellular)
   Genes: Sulac_2211
   KEGG R05549, R06096

9. Raffinose galactohydrolase, EC 3.2.1.22
   H2O + raffinose ⇌ sucrose + D-galactopyranose  (intracellular)
   Genes: Sulac_2211
   KEGG R01103, R06070

10. Galactosylglycerol galactohydrolase, EC 3.2.1.22
   H2O + 3-beta-D-galactosyl-sn-glycerol ⇌ alditol + D-galactopyranose  (intracellular)
   Genes: Sulac_2211
   KEGG R01104

11. Epimelibiose galactohydrolase, EC 3.2.1.22
   H2O + Epimelibiose ⇌ D-mannopyranose + D-galactopyranose  (intracellular)
   Genes: Sulac_2211
   KEGG R01329, R06142

12. Melibiitol galactohydrolase, EC 3.2.1.22
   H2O + 1-O-β-D-glucopyranosyl-D-mannitol ⇌ D-glucitol + D-galactopyranose  (intracellular)
   Genes: Sulac_2211
   KEGG R02926

13. 3-O-alpha-D-Galactosyl-1D-myo-inositol galactohydrolase, EC 3.2.1.22
   H2O + alpha-D-galactosyl-(1->3)-1D-myo-inositol ⇌ myo-inositol + D-galactopyranose  (intracellular)
   Genes: Sulac_2211
   KEGG R01194, R06093

14. Galactan galactohydrolase, EC 3.2.1.23
   H2O + galactan ⇌ galactan + D-galactopyranose  (intracellular)
   Genes: Sulac_2024
   KEGG R01105, R06202

15. melibiose galactohydrolase, EC 3.2.1.20, 3.2.1.22
   melibiose + H2O ⇌ D-glucopyranose + D-galactopyranose  (intracellular)
   Genes: Sulac_2211
   KEGG R01101, R06091

16. sucrose glucohydrolase, EC 3.2.1.10, 3.2.1.20, 3.2.1.26, 3.2.1.48
   sucrose + H2O ⇌ beta-D-fructofuranose + D-glucopyranose  (intracellular)
   Genes: Sulac_2178
   KEGG R00801, R06087

17. UTP:D-Tagatose 6-phosphate 1-phosphotransferase, EC 2.7.1.11
   2 H(+) + D-tagatose 1,6-bisphosphate + UDP ⇌ UTP (3-) + D-tagatofuranose 6-phosphate(2-)  (intracellular)
   Genes: Sulac_3347
   KEGG R03238

18. ATP:D-tagatose-6-phosphate 1-phosphotransferase, EC 2.7.1.11, 2.7.1.144, 2.7.1.145, 2.7.1.56
   H(+) + D-tagatose 1,6-bisphosphate + ADP ⇌ ATP + D-tagatofuranose 6-phosphate(2-)  (intracellular)
   Genes: Sulac_3347
   KEGG R03236

19. CTP:D-Tagatose 6-phosphate 1-phosphotransferase, EC 2.7.1.11
   2 H(+) + D-tagatose 1,6-bisphosphate + CDP ⇌ CTP(3-) + D-tagatofuranose 6-phosphate(2-)  (intracellular)
   Genes: Sulac_3347
   KEGG R03237

20. ITP:D-Tagatose 6-phosphate 1-phosphotransferase, EC 2.7.1.11
   2 H(+) + D-tagatose 1,6-bisphosphate + IDP ⇌ ITP(3-) + D-tagatofuranose 6-phosphate(2-)  (intracellular)
   Genes: Sulac_3347
   KEGG R03239

21. UDP-D-galactopyranose furanomutase, EC 5.4.99.9
   UDP-alpha-D-galactose ⇌ UDP-alpha-D-galactofuranose  (intracellular)
   KEGG R00505

22. ATP:alpha-D-glucose 6-phosphotransferase, EC 2.7.1.1, 2.7.1.2
   H(+) + alpha-D-glucose 6-phosphate(2-) + ADP ⇌ ATP + alpha-D-glucose  (intracellular)
   Genes: Sulac_2210 or Sulac_2595
   KEGG R01786

23. alpha-D-Glucose 6-phosphate phosphohydrolase, EC 3.1.3.9
   H2O + alpha-D-glucose 6-phosphate(2-) ⇌ phosphate + alpha-D-glucose  (intracellular)
   Genes: Sulac_2210 or Sulac_2595
   KEGG R01788

24. N-acetyl-D-galactosamine 6-phosphate amidohydrolase, EC 3.5.1.25
   H2O + N-acetyl-D-galactosamine 6-phosphate ⇌ acetate + D-galactosamine 6-phosphate  (intracellular)
   Genes: MetaCyc_GHYT_2307_MONOMER
   KEGG R05168

25. D-tagatose 1,6-bisphosphate D-glyceraldehyde-3-phosphate-lyase (glycerone-phosphate-forming), EC 4.1.2.40
   D-tagatose 1,6-bisphosphate ⇌ D-glyceraldehyde 3-phosphate + glycerone phosphate  (intracellular)
   Genes: MetaCyc_GHYT_2256_MONOMER
   KEGG R01069

Subsystem: Galactose metabolism